AGORA2 Anaerotignum lactatifermentans DSM 14214: Lysine metabolism
Organism: Anaerotignum lactatifermentans DSM 14214
5 reactions and 5 genes.

- H2O + N6-Acetyl-LL-2,6-diaminoheptanedioate ⇌ LL-2,6-Diaminoheptanedioate + Acetate in the cytosol. N-acetyl-L,L-diaminopimelate deacetylase (EC 3.5.1.47), encoded by BUB35_RS15165.
- LL-2,6-Diaminoheptanedioate ⇌ meso-2,6-Diaminoheptanedioate in the cytosol. diaminopimelate epimerase (EC 5.1.1.7), encoded by BUB35_RS07135.
- meso-2,6-Diaminoheptanedioate + H+ → CO2 + L-lysine in the cytosol. diaminopimelate decarboxylase (EC 4.1.1.20), encoded by BUB35_RS13195 or BUB35_RS07210.
- H+ + L-lysine → 1,5-Diaminopentane + CO2 in the cytosol. lysine decarboxylase (EC 4.1.1.18), encoded by BUB35_RS12725.
- L-2-Amino-6-oxopimelate → H2O + H+ + 2,3,4,5-Tetrahydrodipicolinate in the cytosol. L-2-Amino-6-oxopimelate conversion to 2,3,4,5-Tetrahydrodipicolinate (spontaneous), no gene assigned.